Methylglyoxal degradation in Roseateles asaccharophilus

Class: Secondary metabolite metabolism. Proteins placed by automatic annotation (unreviewed entries).

Sub-pathway: (R)-lactate from methylglyoxal
Step 2 of 2: hydroxyacylglutathione hydrolase (EC 3.1.2.6). Genes: gloB (DFR39_102181, A0A4R6N8B6)
  an S-(2-hydroxyacyl)glutathione + H2O = a 2-hydroxy carboxylate + glutathione + H(+) [RHEA:21864]
